Protein homeostasis > proteolysis > metallopeptidase activities > M48 families
Fragaria vesca, MapMan bin assignment (PLAZA 5.0)

Identifier: 19.4.5.5
Parent bin: Protein homeostasis > proteolysis > metallopeptidase activities
Child terms with annotated genes: Protein homeostasis > proteolysis > metallopeptidase activities > M48 families > zinc metalloprotease (PGM48) (4); Protein homeostasis > proteolysis > metallopeptidase activities > M48 families > zinc metalloprotease (STE24) (3); Protein homeostasis > proteolysis > metallopeptidase activities > M48 families > zinc metalloprotease (OMA1) (3)

Protein homeostasis > proteolysis > metallopeptidase activities > M48 families > zinc metalloprotease (PGM48) (4):
FvH4_6g53390, FvH4_6g53470, FvH4_6g53350, FvH4_6g53420

Protein homeostasis > proteolysis > metallopeptidase activities > M48 families > zinc metalloprotease (STE24) (3):
- FvH4_7g15081
- FvH4_7g15083
- FvH4_7g15084

Protein homeostasis > proteolysis > metallopeptidase activities > M48 families > zinc metalloprotease (OMA1) (3):
FvH4_7g28430 FvH4_7g28431 FvH4_7g28432
